# Nitrogen metabolism - Pyrodictium delaneyi
KEGG pathway pdl00910
Organism: Pyrodictium delaneyi (Prokaryotes > Archaea > Thermoproteota > Pyrodictium)
The steps and any description are KEGG's general ones. This genome's genes are matched to them by orthology.
Class: Metabolism > Energy metabolism

[Reactions]
* Nitric oxide => Nitrous oxide. 2 Nitric oxide + 2 Ferrocytochrome c + 2 H+ <=> Nitrous oxide + 2 Ferricytochrome c + H2O (R00294, EC 1.7.2.5). Catalysed by nitric oxide reductase subunit B: Pyrde_1307.
* Carbamoyl phosphate => Carbamate. ATP + Carbamate <=> ADP + Carbamoyl phosphate (R01395, EC 2.7.2.2). Catalysed by carbamate kinase: Pyrde_1827.
* Ammonia => L-Glutamine. ATP + L-Glutamate + Ammonia <=> ADP + Orthophosphate + L-Glutamine (R00253, EC 6.3.1.2). Catalysed by glutamine synthetase: Pyrde_1133.
* L-Glutamate <=> Ammonia. L-Glutamate + NAD+ + H2O <=> 2-Oxoglutarate + Ammonia + NADH + H+ (R00243, EC 1.4.1.3). Catalysed by glutamate dehydrogenase (NAD(P)+): Pyrde_1598.
* L-Glutamate <=> Ammonia. L-Glutamate + NADP+ + H2O <=> 2-Oxoglutarate + Ammonia + NADPH + H+ (R00248, EC 1.4.1.13, 1.4.1.3). Catalysed by glutamate dehydrogenase (NAD(P)+): Pyrde_1598; glutamate synthase (NADPH) small chain: Pyrde_1807.
* L-Glutamine => L-Glutamate. 2 L-Glutamate + NADP+ <=> L-Glutamine + 2-Oxoglutarate + NADPH + H+ (R00114, EC 1.4.1.13). Catalysed by glutamate synthase (NADPH) small chain: Pyrde_1807.
* Hydroxylamine => Ammonia. Ammonia + NAD+ + H2O <=> Hydroxylamine + NADH + H+ (R00143, EC 1.7.99.1). Catalysed by hydroxylamine reductase: Pyrde_0337.
